A KEGG organism pathway
Organism: Penicillium psychrofluorescens (Eukaryotes > Fungi > Ascomycetes > Eurotiomycetes)
Projected from a reference pathway through KEGG orthologs, so not all of it need apply to this organism.
Only part of this genome's gene assignments is listed here.

[Genes]
- PFLUO_LOCUS6011 (300792021): ubiquitin-conjugating enzyme E2 R [K02207; EC 2.3.2.23]
- skpA (300794634): S-phase kinase-associated protein 1 [K03094]
- ubaA (300793835): ubiquitin-activating enzyme E1 [K03178; EC 6.2.1.45]
- culA (300791976): cullin 1 [K03347]
- PFLUO_LOCUS786 (300794073): anaphase-promoting complex subunit 1 [K03348]
- PFLUO_LOCUS9286 (300795658): anaphase-promoting complex subunit 2 [K03349]
- PFLUO_LOCUS9451 (300795842): anaphase-promoting complex subunit 3 [K03350]
- PFLUO_LOCUS742 (300793585): anaphase-promoting complex subunit 5 [K03352]
- PFLUO_LOCUS5694 (300791667): anaphase-promoting complex subunit 6 [K03353]
- PFLUO_LOCUS1073 (300786535): anaphase-promoting complex subunit 10 [K03357]
- PFLUO_LOCUS3409 (300789130): anaphase-promoting complex subunit 11 [K03358]
- PFLUO_LOCUS1639 (300787163): F-box and leucine-rich repeat protein GRR1 [K03360]
- PFLUO_LOCUS4030 (300789821): F-box and WD-40 domain protein CDC4 [K03361]
- PFLUO_LOCUS8661 (300794964): F-box and WD-40 domain protein CDC4 [K03361]
- PFLUO_LOCUS1789 (300787329): F-box and WD-40 domain protein 1/11 [K03362]
- PFLUO_LOCUS9022 (300795366): F-box and WD-40 domain protein 1/11 [K03362]
- PFLUO_LOCUS1005 (300786460): cell division cycle 20, cofactor of APC complex [K03363]
- PFLUO_LOCUS368 (300789430): cell division cycle 20-like protein 1, cofactor of APC complex [K03364]
- PFLUO_LOCUS8391 (300794664): E3 ubiquitin-protein ligase RBX1 [K03868; EC 2.3.2.32]
- PFLUO_LOCUS9266 (300795636): cullin 3 [K03869]
- PFLUO_LOCUS7418 (300793583): elongin-C [K03872]
- PFLUO_LOCUS6168 (300792194): ubiquitin-conjugating enzyme (huntingtin interacting protein 2) [K04649; EC 2.3.2.23]
- PFLUO_LOCUS3077 (300788761): E3 SUMO-protein ligase PIAS1 [K04706; EC 2.3.2.-]
- PFLUO_LOCUS8649 (300794950): ubiquitin-conjugating enzyme E2 C [K06688; EC 2.3.2.23]
- PFLUO_LOCUS775 (300793951): ubiquitin-conjugating enzyme E2 D [K06689; EC 2.3.2.23]
- PFLUO_LOCUS3909 (300789685): STIP1 homology and U-box containing protein 1 [K09561; EC 2.3.2.27]
- PFLUO_LOCUS2288 (300787884): F-box and WD-40 domain protein MET30 [K10259]
- PFLUO_LOCUS8548 (300794838): ubiquitin-conjugating enzyme E2 G1 [K10575; EC 2.3.2.23]
- PFLUO_LOCUS2527 (300788150): ubiquitin-conjugating enzyme E2 H [K10576; EC 2.3.2.23]
- PFLUO_LOCUS8173 (300794422): ubiquitin-conjugating enzyme E2 I [K10577]
- PFLUO_LOCUS7555 (300793735): ubiquitin-conjugating enzyme E2 J1 [K10578; EC 2.3.2.23]
- PFLUO_LOCUS2172 (300787756): ubiquitin-conjugating enzyme E2 M [K10579; EC 2.3.2.34]
- PFLUO_LOCUS3279 (300788985): ubiquitin-conjugating enzyme E2 N [K10580; EC 2.3.2.23]
- PFLUO_LOCUS1714 (300787247): ubiquitin-conjugating enzyme E2 O [K10581; EC 2.3.2.24]
- PFLUO_LOCUS4857 (300790738): ubiquitin-conjugating enzyme E2 S [K10583; EC 2.3.2.23]
- PFLUO_LOCUS1365 (300786859): ubiquitin-conjugating enzyme E2 Z [K10585; EC 2.3.2.23]
- PFLUO_LOCUS7036 (300793159): ubiquitin-protein ligase E3 C [K10589; EC 2.3.2.26]
- PFLUO_LOCUS3028 (300788707): E3 ubiquitin-protein ligase TRIP12 [K10590; EC 2.3.2.26]
- PFLUO_LOCUS7756 (300793958): E3 ubiquitin-protein ligase NEDD4 [K10591; EC 2.3.2.26]
- tom1 (300795779): E3 ubiquitin-protein ligase HUWE1 [K10592; EC 2.3.2.26]
- PFLUO_LOCUS8097 (300794337): ubiquitin conjugation factor E4 B [K10597; EC 2.3.2.27]
- PFLUO_LOCUS5072 (300790978): peptidyl-prolyl cis-trans isomerase-like 2 [K10598; EC 5.2.1.8]
- PFLUO_LOCUS5087 (300790994): pre-mRNA-processing factor 19 [K10599; EC 2.3.2.27]
- hrdA (300787605): E3 ubiquitin-protein ligase synoviolin [K10601; EC 2.3.2.27]
- PFLUO_LOCUS7372 (300793532): DNA damage-binding protein 1 [K10610]
- PFLUO_LOCUS8359 (300794628): ubiquitin-like 1-activating enzyme E1 A [K10684; EC 6.2.1.45]
- PFLUO_LOCUS2344 (300787947): NEDD8-activating enzyme E1 [K10686; EC 6.2.1.64]
- PFLUO_LOCUS2347 (300787950): ubiquitin-conjugating enzyme E2 W [K10688; EC 2.3.2.23, 2.3.2.25]

This pathway is Ubiquitin mediated proteolysis - Penicillium psychrofluorescens.
KEGG pathway ppsf04120
Class: Genetic Information Processing > Folding, sorting and degradation
